EMBL GEMs Tropicibacter multivorans CECT 7557: Amino acids and related molecules
Organism: Tropicibacter multivorans CECT 7557
11 reactions and 9 genes.
The model file names no subsystems; reactions are grouped by the subsystem or pathway that their identifiers have in BiGG, VMH, KEGG or MetaCyc, so a group may be only a fragment of its pathway.

1. Arginase (ARGN_1), EC 3.5.3.1
   L-Arginine + H2O => Urea + L Ornithine  (cytosol)
   Genes: WP_058291579.1

2. Ornithine carbamoyltransferase (OCBT_1), EC 2.1.3.3
   Carbamoyl phosphate + L Ornithine <=> L-Citrulline + H+ + Phosphate  (cytosol)
   Genes: WP_058289195.1

3. Dihydroxy acid dehydratase  2 3 dihydroxy 3 methylpentanoate (DHAD3)
   (R)-2,3-Dihydroxy-3-methylpentanoate => H2O + R 2 Oxo 3 methylpentanoate  (cytosol)
   Genes: WP_058290477.1

4. Isoleucine dehydrogenase (ILEDHr), EC 1.4.1.20, 1.4.1.9
   H2O + L-Isoleucine + NAD+ <=> H+ + NADH + Ammonium + R 2 Oxo 3 methylpentanoate  (cytosol)
   Genes: WP_058290994.1

5. Histidinol phosphate transaminase (HSTPTr), EC 2.6.1.9
   L-Glutamate + 3-(Imidazol-4-yl)-2-oxopropyl phosphate => 2-Oxoglutarate + H+ + L-Histidinol phosphate  (cytosol)
   Genes: WP_058289353.1

6. Phosphoribosyl AMP cyclohydrolase (PRAMPC_1), EC 3.5.4.19
   H+ + H2O + 1-(5-Phosphoribosyl)-AMP => 1-(5-Phosphoribosyl)-5-[(5-phosphoribosylamino)methylideneamino]imidazole-4-carboxamide  (cytosol)
   Genes: WP_058291749.1

7. Tryptophanase  L cysteine (TRPAS1), EC 4.4.1.1, 4.4.1.28, 4.4.1.8
   L-Cysteine + H2O => H+ + Hydrogen sulfide + Ammonium + Pyruvate  (cytosol)
   Genes: WP_082626665.1

8. L methionine R oxide reductase  trdrd (METSR_R1)
   Reduced thioredoxin + L methionine R oxide => H2O + L-Methionine + Oxidized thioredoxin  (cytosol)
   Genes: WP_058290435.1

9. L methionine R oxide  H2O2 (METSR_R2)
   Hydrogen peroxide + L-Methionine => H2O + L methionine R oxide  (cytosol)
   Genes: WP_058290435.1

10. L methionine S oxide reductase  H2O2 (METSR_S2)
   Hydrogen peroxide + L-Methionine => H2O + L Methionine S oxide  (cytosol)
   Genes: WP_058290517.1

11. L methionine S oxide reductase  trdrd (METSR_S1), EC 1.8.4.13, 1.8.4.14
   Reduced thioredoxin + L Methionine S oxide => H2O + L-Methionine + Oxidized thioredoxin  (cytosol)
   Genes: WP_058290517.1

Genes: WP_058291579.1, WP_058290477.1, WP_058289353.1, WP_058290994.1, WP_058290435.1, WP_058290517.1, WP_058289195.1, WP_058291749.1, WP_082626665.1